# Multi-process regulation > G-protein-dependent signalling > heterotrimeric G-protein complex > non-canonical component alpha (XLG)

Organism: Fragaria vesca
Source: MapMan bin assignment (PLAZA 5.0)

Genes assigned to this bin (4):
- FvH4_1g14590
- FvH4_2g07400
- FvH4_5g17740
- FvH4_5g23320

Identifier: 27.9.2.2
Parent bin: Multi-process regulation > G-protein-dependent signalling > heterotrimeric G-protein complex
